# Pyrimidine metabolism - Aquitalea magnusonii
KEGG pathway amah00240
Organism: Aquitalea magnusonii (Prokaryotes > Bacteria > Betaproteobacteria > Aquitalea)
The steps and any description are KEGG's general ones. This genome's genes are matched to them by orthology.
Class: Metabolism > Nucleotide metabolism

De novo pyrimidine biosynthesis, glutamine (+ PRPP) => UMP (module M00051, complete in this genome):
Step 1: L-Glutamine => Carbamoyl phosphate. 2 ATP + L-Glutamine + HCO3- + H2O <=> 2 ADP + Orthophosphate + L-Glutamate + Carbamoyl phosphate (R00575, EC 6.3.5.5). Catalysed by carbamoyl-phosphate synthase large subunit: DLM_0097; carbamoyl-phosphate synthase small subunit: DLM_0095.
Step 2: Carbamoyl phosphate => N-Carbamoyl-L-aspartate. Carbamoyl phosphate + L-Aspartate <=> Orthophosphate + N-Carbamoyl-L-aspartate (R01397, EC 2.1.3.2). Catalysed by aspartate carbamoyltransferase catalytic subunit: DLM_3949; aspartate carbamoyltransferase regulatory subunit: DLM_3948.
Step 3: N-Carbamoyl-L-aspartate <=> (S)-Dihydroorotate. (S)-Dihydroorotate + H2O <=> N-Carbamoyl-L-aspartate (R01993, EC 3.5.2.3). Catalysed by dihydroorotase: DLM_4212.
Step 4: (S)-Dihydroorotate <=> Orotate. (S)-Dihydroorotate + Fumarate <=> Orotate + Succinate (R01867, EC 1.3.98.1). Catalysed by dihydroorotate dehydrogenase (fumarate): DLM_0496. Alternatively: (S)-Dihydroorotate + Quinone <=> Orotate + Hydroquinone (R01868, EC 1.3.5.2). Catalysed by dihydroorotate dehydrogenase: DLM_0725.
Step 5: Orotate + 5-Phospho-alpha-D-ribose 1-diphosphate <=> Orotidine 5'-phosphate. Orotidine 5'-phosphate + Diphosphate <=> Orotate + 5-Phospho-alpha-D-ribose 1-diphosphate (R01870, EC 2.4.2.10). Catalysed by orotate phosphoribosyltransferase: DLM_4335.
Step 6: Orotidine 5'-phosphate => UMP. Orotidine 5'-phosphate <=> UMP + CO2 (R00965, EC 4.1.1.23). Catalysed by orotidine-5'-phosphate decarboxylase: DLM_2805.

Pyrimidine deoxyribonucleotide biosynthesis, UDP => dTTP (module M00938, complete in this genome):
Step 1: UDP => dUDP. dUDP + Thioredoxin disulfide + H2O <=> Thioredoxin + UDP (R02018, EC 1.17.4.1). Catalysed by ribonucleoside-diphosphate reductase alpha chain: DLM_1882, DLM_2792; ribonucleoside-diphosphate reductase beta chain: DLM_1885.
Step 2: dUDP <=> dUTP. ATP + dUDP <=> ADP + dUTP (R02331, EC 2.7.4.6). Catalysed by nucleoside-diphosphate kinase: DLM_0565.
Step 3: dUTP => dUMP. dUTP + H2O <=> dUMP + Diphosphate (R02100, EC 3.6.1.23). Catalysed by dUTP diphosphatase: DLM_2515.
Step 4: dUMP => dTMP. dUMP + 5,10-Methylenetetrahydrofolate <=> Dihydrofolate + dTMP (R02101, EC 2.1.1.45). Catalysed by thymidylate synthase: DLM_0327.
Step 5: dTMP => dTDP. ATP + dTMP <=> ADP + dTDP (R02094, EC 2.7.4.9). Catalysed by dTMP kinase: DLM_3169.
Step 6: dTDP <=> dTTP. ATP + dTDP <=> ADP + dTTP (R02093, EC 2.7.4.6). Catalysed by nucleoside-diphosphate kinase: DLM_0565.

Pyrimidine ribonucleotide biosynthesis, UMP => UDP/UTP,CDP/CTP (module M00052, complete in this genome):
Step 1: UMP <=> UDP. ATP + UMP <=> ADP + UDP (R00158, EC 2.7.4.22). Catalysed by uridylate kinase: DLM_1974.
Step 2: UDP <=> UTP. ATP + UDP <=> ADP + UTP (R00156, EC 2.7.4.6). Catalysed by nucleoside-diphosphate kinase: DLM_0565.
Step 3: UTP => CTP. ATP + UTP + Ammonia <=> ADP + Orthophosphate + CTP (R00571, EC 6.3.4.2). Catalysed by CTP synthase: DLM_2907. Alternatively: ATP + UTP + L-Glutamine + H2O <=> ADP + Orthophosphate + CTP + L-Glutamate (R00573, EC 6.3.4.2). Catalysed by CTP synthase: DLM_2907.
Step 4: CTP <=> CDP. ATP + CDP <=> ADP + CTP (R00570, EC 2.7.4.6). Catalysed by nucleoside-diphosphate kinase: DLM_0565.

Deoxyribonucleotide biosynthesis, ADP/GDP/CDP/UDP => dATP/dGTP/dCTP/dUTP (module M00053, complete in this genome):
Step 1: ADP => dADP. dADP + Thioredoxin disulfide + H2O <=> Thioredoxin + ADP (R02017, EC 1.17.4.1). Catalysed by ribonucleoside-diphosphate reductase alpha chain: DLM_1882, DLM_2792; ribonucleoside-diphosphate reductase beta chain: DLM_1885.
Step 2: dADP => dATP. ATP + dADP <=> ADP + dATP (R01137, EC 2.7.4.6). Catalysed by nucleoside-diphosphate kinase: DLM_0565.
Step 3: New starting compound: GDP => dGDP. dGDP + Thioredoxin disulfide + H2O <=> GDP + Thioredoxin (R02019, EC 1.17.4.1). Catalysed by ribonucleoside-diphosphate reductase alpha chain: DLM_1882, DLM_2792; ribonucleoside-diphosphate reductase beta chain: DLM_1885.
Step 4: dGDP => dGTP. ATP + dGDP <=> ADP + dGTP (R01857, EC 2.7.4.6). Catalysed by nucleoside-diphosphate kinase: DLM_0565.
Step 5: New starting compound: CDP => dCDP. dCDP + Thioredoxin disulfide + H2O <=> Thioredoxin + CDP (R02024, EC 1.17.4.1). Catalysed by ribonucleoside-diphosphate reductase alpha chain: DLM_1882, DLM_2792; ribonucleoside-diphosphate reductase beta chain: DLM_1885.
Step 6: dCDP <=> dCTP. ATP + dCDP <=> ADP + dCTP (R02326, EC 2.7.4.6). Catalysed by nucleoside-diphosphate kinase: DLM_0565.
Step 7: New starting compound: UDP => dUDP. Reaction R02018 (DLM_1882, DLM_2792, DLM_1885), as in step 1 of module M00938.
Step 8: dUDP <=> dUTP. Reaction R02331 (DLM_0565), as in step 2 of module M00938.

Further reactions:
3-Ureidopropionate => beta-Alanine. 3-Ureidopropionate + H2O <=> beta-Alanine + CO2 + Ammonia (R00905, EC 3.5.1.6). Catalysed by beta-ureidopropionase / N-carbamoyl-L-amino-acid hydrolase: DLM_4076.
(R)-3-Ureidoisobutyrate => (R)-3-Amino-2-methylpropanoate. (R)-3-Ureidoisobutyrate + H2O <=> (R)-3-Amino-2-methylpropanoate + CO2 + Ammonia (R04666, EC 3.5.1.6). Catalysed by beta-ureidopropionase / N-carbamoyl-L-amino-acid hydrolase: DLM_4076.
3-Oxopropanoate => 3-Hydroxypropanoate. 3-Hydroxypropanoate + NADP+ <=> 3-Oxopropanoate + NADPH + H+ (R09289, EC 1.1.1.-). Catalysed by 3-hydroxypropanoate dehydrogenase: DLM_1514, DLM_0726.
Uracil => UMP. UMP + Diphosphate <=> Uracil + 5-Phospho-alpha-D-ribose 1-diphosphate (R00966, EC 2.4.2.9). Catalysed by uracil phosphoribosyltransferase: DLM_3107.
UMP => Uridine. UMP + H2O <=> Uridine + Orthophosphate (R00963, EC 3.1.3.5). Catalysed by 5'/3'-nucleotidase: DLM_3313.
Uridine => UMP. ATP + Uridine <=> ADP + UMP (R00964, EC 2.7.1.48). Catalysed by uridine kinase: DLM_3228.
Uracil <=> Pseudouridine 5'-phosphate. Uracil + D-Ribose 5-phosphate <=> Pseudouridine 5'-phosphate + H2O (R01055, EC 4.2.1.70). Catalysed by pseudouridylate synthase: DLM_0834.
Uridine => UMP. UTP + Uridine <=> UDP + UMP (R00967). Catalysed by uridine kinase: DLM_3228.
Uridine => UMP. GTP + Uridine <=> GDP + UMP (R00968, EC 2.7.1.48). Catalysed by uridine kinase: DLM_3228.
Uridine => UMP. ITP + Uridine <=> IDP + UMP (R00970). Catalysed by uridine kinase: DLM_3228.
Uridine => Uracil. Uridine + H2O <=> Uracil + D-Ribose (R01080, EC 3.2.2.3). Catalysed by inosine/uridine nucleosidase: DLM_3767.
Uridine <=> Uracil. Uridine + Orthophosphate <=> Uracil + alpha-D-Ribose 1-phosphate (R01876, EC 2.4.2.2). Catalysed by purine/pyrimidine-nucleoside phosphorylase: DLM_2249.
Uridine => UMP. dGTP + Uridine <=> dGDP + UMP (R01880). Catalysed by uridine kinase: DLM_3228.
Uridine => UMP. dTTP + Uridine <=> dTDP + UMP (R02097). Catalysed by uridine kinase: DLM_3228.
Uridine => UMP. dCTP + Uridine <=> dCDP + UMP (R02327). Catalysed by uridine kinase: DLM_3228.
Uridine => UMP. dUTP + Uridine <=> dUDP + UMP (R02332). Catalysed by uridine kinase: DLM_3228.
dUMP => dUDP. ATP + dUMP <=> ADP + dUDP (R02098, EC 2.7.4.9). Catalysed by dTMP kinase: DLM_3169.
dUMP => Deoxyuridine. dUMP + H2O <=> Deoxyuridine + Orthophosphate (R02102, EC 3.1.3.5). Catalysed by 5'/3'-nucleotidase: DLM_3313.
Deoxyuridine => dUMP. ATP + Deoxyuridine <=> ADP + dUMP (R02099, EC 2.7.1.21). Catalysed by thymidine kinase: DLM_2414.
Deoxyuridine <=> Uracil. Deoxyuridine + Orthophosphate <=> Uracil + 2-Deoxy-D-ribose 1-phosphate (R02484, EC 2.4.2.4). Catalysed by thymidine phosphorylase: DLM_3335.
dTMP => Thymidine. dTMP + H2O <=> Thymidine + Orthophosphate (R01569, EC 3.1.3.5). Catalysed by 5'/3'-nucleotidase: DLM_3313.
Thymidine => dTMP. ATP + Thymidine <=> ADP + dTMP (R01567, EC 2.7.1.21). Catalysed by thymidine kinase: DLM_2414.
Thymidine <=> Thymine + 2-Deoxy-D-ribose 1-phosphate. Thymidine + Orthophosphate <=> Thymine + 2-Deoxy-D-ribose 1-phosphate (R01570, EC 2.4.2.2, 2.4.2.4). Catalysed by thymidine phosphorylase: DLM_3335; purine/pyrimidine-nucleoside phosphorylase: DLM_2249.
dTTP => dTMP. dTTP + H2O <=> dTMP + Diphosphate (R11323, EC 3.6.1.-). Catalysed by nucleoside triphosphate pyrophosphatase: DLM_4256.
UTP => UMP. UTP + H2O <=> UMP + Diphosphate (R00662, EC 3.6.1.-). Catalysed by nucleoside triphosphate pyrophosphatase: DLM_4256; UTP pyrophosphatase: DLM_3853.
UTP => dUTP. UTP + Formate <=> dUTP + CO2 + H2O (R11635, EC 1.1.98.6). Catalysed by ribonucleoside-triphosphate reductase (formate): DLM_1946.
CTP => CMP. CTP + H2O <=> CMP + Diphosphate (R00515, EC 3.6.1.-). Catalysed by nucleoside triphosphate pyrophosphatase: DLM_4256.
Cytosine <=> Cytidine. Cytidine + Orthophosphate <=> Cytosine + alpha-D-Ribose 1-phosphate (R02296, EC 2.4.2.2). Catalysed by purine/pyrimidine-nucleoside phosphorylase: DLM_2249.
Cytidine => CMP. ATP + Cytidine <=> ADP + CMP (R00513, EC 2.7.1.48). Catalysed by uridine kinase: DLM_3228.
CMP => Cytidine. CMP + H2O <=> Cytidine + Orthophosphate (R00511, EC 3.1.3.5). Catalysed by 5'/3'-nucleotidase: DLM_3313.
Cytidine => CMP. UTP + Cytidine <=> UDP + CMP (R00516). Catalysed by uridine kinase: DLM_3228.
CMP <=> CDP. ATP + CMP <=> ADP + CDP (R00512, EC 2.7.4.25). Catalysed by CMP/dCMP kinase: DLM_2810.
dCMP => Deoxycytidine. dCMP + H2O <=> Deoxycytidine + Orthophosphate (R01664, EC 3.1.3.5). Catalysed by 5'/3'-nucleotidase: DLM_3313.
dCMP <=> dCDP. ATP + dCMP <=> ADP + dCDP (R01665, EC 2.7.4.25). Catalysed by CMP/dCMP kinase: DLM_2810.
2'-Deoxy-5-hydroxymethylcytidine-5'-diphosphate => 2'-Deoxy-5-hydroxymethylcytidine-5'-triphosphate. 2'-Deoxy-5-hydroxymethylcytidine-5'-diphosphate + ATP <=> 2'-Deoxy-5-hydroxymethylcytidine-5'-triphosphate + ADP (R00139, EC 2.7.4.6). Catalysed by nucleoside-diphosphate kinase: DLM_0565.
Deoxycytidine => Deoxyuridine. Deoxycytidine + H2O <=> Deoxyuridine + Ammonia (R02485, EC 3.5.4.5). Catalysed by cytidine deaminase: DLM_1876.
dCTP => dUTP. dCTP + H2O <=> dUTP + Ammonia (R02325, EC 3.5.4.13). Catalysed by dCTP deaminase: DLM_0493.
Cytidine => CMP. GTP + Cytidine <=> GDP + CMP (R00517, EC 2.7.1.48). Catalysed by uridine kinase: DLM_3228.
Cytidine => CMP. dATP + Cytidine <=> dADP + CMP (R01548). Catalysed by uridine kinase: DLM_3228.
Cytidine => Uridine. Cytidine + H2O <=> Uridine + Ammonia (R01878, EC 3.5.4.5). Catalysed by cytidine deaminase: DLM_1876.
Cytidine => CMP. dGTP + Cytidine <=> dGDP + CMP (R02091). Catalysed by uridine kinase: DLM_3228.
Cytidine => CMP. dCTP + Cytidine <=> dCDP + CMP (R02371). Catalysed by uridine kinase: DLM_3228.
Cytidine => CMP. dUTP + Cytidine <=> dUDP + CMP (R02372). Catalysed by uridine kinase: DLM_3228.
CTP => dCTP. CTP + Formate <=> dCTP + CO2 + H2O (R11636, EC 1.1.98.6). Catalysed by ribonucleoside-triphosphate reductase (formate): DLM_1946.
Pseudouridine => Pseudouridine 5'-phosphate. ATP + Pseudouridine <=> ADP + Pseudouridine 5'-phosphate (R03315, EC 2.7.1.83). Catalysed by pseudouridine kinase: DLM_0835.
3'-UMP => Uridine. 3'-UMP + H2O <=> Uridine + Orthophosphate (R01877, EC 3.1.3.6). Catalysed by 5'/3'-nucleotidase: DLM_3313.
3'-CMP => Cytidine. 3'-CMP + H2O <=> Cytidine + Orthophosphate (R02370, EC 3.1.3.6). Catalysed by 5'/3'-nucleotidase: DLM_3313.

Modules complete in this genome:
De novo pyrimidine biosynthesis, glutamine (+ PRPP) => UMP (M00051)
Pyrimidine ribonucleotide biosynthesis, UMP => UDP/UTP,CDP/CTP (M00052)
Deoxyribonucleotide biosynthesis, ADP/GDP/CDP/UDP => dATP/dGTP/dCTP/dUTP (M00053)
Pyrimidine deoxyribonucleotide biosynthesis, UDP => dTTP (M00938)
